Glycolysis in SAR86 cluster bacterium

Genome GCA_023703515.1 (Gammaproteobacteria); 11 of 18 orthologous groups present.

- Glk, Glucokinase (COG0837; EC 2.7.1.2): M9B40_03235 (URQ62757.1, 309 aa)
- Pgi, Glucose-6-phosphate isomerase (COG0166; EC 5.3.1.9): M9B40_04410 (URQ62969.1, 421 aa)
- PfkA, 6-phosphofructokinase, ATP- or PPi-dependent (COG0205; EC 2.7.1.11;EC 2.7.1.90): M9B40_00515 (URQ63282.1, 404 aa)
- RbsK, 6-phosphofructokinase, ribokinase family (COG0524; EC 2.7.1.11): M9B40_04845 (URQ63052.1, 327 aa)
- Fba1, Fructose bisphosphate aldolase, class I (COG3588; EC 4.1.2.13): M9B40_00210 (URQ63224.1, 337 aa)
- TpiA, Triosephosphate isomerase (COG0149; EC 5.3.1.1): M9B40_01265 (URQ63419.1, 230 aa)
- GapA, Glyceraldehyde-3-phosphate dehydrogenase (COG0057; EC 1.2.1.12): M9B40_02250 (URQ63603.1, 490 aa)
- Pgk, 3-phosphoglycerate kinase (COG0126; EC 2.7.2.3): M9B40_00205 (URQ63223.1, 370 aa)
- GpmA, Phosphoglycerate mutase, BPG-dependent (COG0588; EC 5.4.2.11): M9B40_05050 (URQ63092.1, 204 aa)
- Eno, Enolase (COG0148; EC 4.2.1.11): M9B40_01675 (URQ63492.1, 420 aa)
- PykF, Pyruvate kinase (COG0469; EC 2.7.1.40): M9B40_03815 (URQ62862.1, 469 aa)
Not found in this genome: Hxk (COG5026), OxdD (COG2140), Pfk2 (COG4809), Fba (COG0191), FbaB (COG1830), GpmI (COG0696), ApgM (COG3635)
